Serine biosynthesis in Marvinbryantia formatexigens DSM 14469

Genome GCF_025148285.1 (Clostridia); 3 of 4 orthologous groups present.

- SerA, Phosphoglycerate dehydrogenase (COG0111; EC 1.1.1.95): NQ534_RS06600 (WP_006861440.1, 331 aa), NQ534_RS20190 (WP_006861875.1, 387 aa)
- SerC, Phosphoserine aminotransferase (COG1932; EC 2.6.1.52): NQ534_RS20195 (WP_006861874.1, 360 aa)
- GlyA, Glycine/serine hydroxymethyltransferase (COG0112; EC 2.1.2.1): NQ534_RS12990 (WP_040785179.1, 412 aa)
Not found in this genome: SerB (COG0560)
